Coenzyme A biosynthesis in Planktothrix paucivesiculata PCC 9631

Class: Cofactor biosynthesis. Proteins placed by automatic annotation (unreviewed entries).

Sub-pathway: CoA from (R)-pantothenate
Step 1 of 5: pantothenate kinase (EC 2.7.1.33). Genes: coaX (PL9631_770024, A0A7Z9E3K1)
  (R)-pantothenate + ATP = (R)-4'-phosphopantothenate + ADP + H(+) [RHEA:16373]
Step 3 of 5: phosphopantothenoylcysteine decarboxylase (EC 4.1.1.36); phosphopantothenate--cysteine ligase (CTP) (EC 6.3.2.5). Genes: coaBC (PL9631_100085, A0A7Z9BH44)
  N-[(R)-4-phosphopantothenoyl]-L-cysteine + H(+) = (R)-4'-phosphopantetheine + CO2 [RHEA:16793]
  (R)-4'-phosphopantothenate + L-cysteine + CTP = N-[(R)-4-phosphopantothenoyl]-L-cysteine + CMP + diphosphate + H(+) [RHEA:19397]
Step 4 of 5: pantetheine-phosphate adenylyltransferase (EC 2.7.7.3). Genes: coaD (PL9631_490074, A0A7Z9BVU9)
  (R)-4'-phosphopantetheine + ATP + H(+) = 3'-dephospho-CoA + diphosphate [RHEA:19801]
Step 5 of 5: dephospho-CoA kinase (EC 2.7.1.24). Genes: coaE (PL9631_220005, A0A7Z9BKL3)
  3'-dephospho-CoA + ATP = ADP + CoA + H(+) [RHEA:18245]
